Organism: Punica granatum
Source: MapMan bin assignment (PLAZA 5.0)

Genes assigned to this bin (3):
- PGR119G1719
- PGR142G4453
- PGR044G1104

MapMan bin: Phytohormone action > abscisic acid > perception and signalling > receptor activities > regulatory phosphatase positive regulator (EAR1)
Identifier: 11.1.2.1.3
Parent bin: Phytohormone action > abscisic acid > perception and signalling > receptor activities
